# Teichoic acid biosynthesis - Thermococcus guaymasensis
KEGG pathway tgy00552
Organism: Thermococcus guaymasensis (Prokaryotes > Archaea > Methanobacteriota > Thermococcus)
Projected from a reference pathway through KEGG orthologs, so not all of it need apply to this organism.
Class: Metabolism > Glycan biosynthesis and metabolism

Teichoic acids (TAs) are a class of cell surface glycopolymers found in the cell wall of Gram-positive bacteria. They are anionic polymers consisting of glycerol phosphate (GroP) or ribitol phosphate (RboP) repeat units linked by phosphodiester bonds. There are two types of teichoic acids: wall teichoic acid (WTA), which is attached to peptidoglycan by a disaccharide linkage unit, and lipoteichoic acid (LTA), which is attached to the plasma membrane by the Glc-DAG anchor. The repat units of both WTA and LTA may further be modified by glycosyl residues and/or D-alanine esters, generating structural variations.

Reactions
* di-trans,poly-cis-Undecaprenyl diphosphate => di-trans,poly-cis-Undecaprenyl phosphate. di-trans,poly-cis-Undecaprenyl diphosphate + H2O <=> di-trans,poly-cis-Undecaprenyl phosphate + Orthophosphate (R05627, EC 3.6.1.27). Catalysed by undecaprenyl-diphosphatase: X802_07035.
